# Vesicle trafficking > multi-pathway trafficking regulation > vesicle tethering > Golgin-mediated tethering > golgin (GRIP)

Organism: Beta vulgaris subsp. vulgaris
Source: MapMan bin assignment (MapMan store resource 534)

Genes assigned to this bin (1):
- bv6_130790_koge

Identifier: 22.5.2.10.1
Parent bin: Vesicle trafficking > multi-pathway trafficking regulation > vesicle tethering > Golgin-mediated tethering
